One subsystem of EMBL GEMs Clostridium uliginosum DSM 12992, a genome-scale metabolic model of Clostridium uliginosum DSM 12992: 10 reactions and 7 genes.
The model file names no subsystems; reactions are grouped by the subsystem or pathway that their identifiers have in BiGG, VMH, KEGG or MetaCyc, so a group may be only a fragment of its pathway.

1. L-alanyl-gamma-L-glutamate peptidase, EC 3.4.13.18
   L-alanine-L-glutamate + H2O => L-Alanine + L-Glutamate  (cytosol)
   Genes: WP_090088399.1

2. Murein L,D-endopeptidase (murein3px3p) (periplasm)
   H2O + Two disacharide linked murein units, tripeptide crosslinked tripeptide (A2pm->A2pm) (middle of chain) => Two linked disacharide tripeptide murein units (uncrosslinked, middle of chain)  (periplasm)
   Genes: WP_090090386.1 or WP_090093041.1 or WP_090094166.1

3. Murein lytic transglycosylase (murein3p3p) (periplasm)
   Two linked disacharide tripeptide murein units (uncrosslinked, middle of chain) => 2 N-Acetyl-D-glucosamine(anhydrous)N-Acetylmuramyl-tripeptide  (periplasm)
   Genes: WP_090088911.1 or WP_090094288.1

4. N-Acetyl-D-glucosamine(anhydrous)N-Acetylmuramyl-tripeptide amidase (periplasm)
   N-Acetyl-D-glucosamine(anhydrous)N-Acetylmuramyl-tripeptide + H2O => L-alanine-D-glutamate-meso-2,6-diaminoheptanedioate + N-Acetyl-D-glucosamine(anhydrous)N-Acetylmuramic acid  (periplasm)
   Genes: WP_090093072.1

5. GlcNAc-anhMurNAc tripeptide transport in via proton symport (periplasm)
   N-Acetyl-D-glucosamine(anhydrous)N-Acetylmuramyl-tripeptide [periplasm] + H+ [periplasm] => N-Acetyl-D-glucosamine(anhydrous)N-Acetylmuramyl-tripeptide [cytosol] + H+ [cytosol]

6. N-Acetyl-D-glucosamine(anhydrous)N-Acetylmuramyl-tripeptide amidase
   N-Acetyl-D-glucosamine(anhydrous)N-Acetylmuramyl-tripeptide + H2O => L-alanine-D-glutamate-meso-2,6-diaminoheptanedioate + N-Acetyl-D-glucosamine(anhydrous)N-Acetylmuramic acid  (cytosol)
   Genes: WP_090093072.1

7. UDP-N-acetylmuramate:L-alanyl-gamma-D-glutamyl-meso-diaminopimelate ligase
   L-alanine-D-glutamate-meso-2,6-diaminoheptanedioate + ATP + UDP-N-acetylmuramate => ADP + H+ + Phosphate + UDP-N-acetylmuramoyl-L-alanyl-D-gamma-glutamyl-meso-2,6-diaminopimelate  (cytosol)

8. N-Acetyl-D-glucosamine(anhydrous)N-Acetylmuramyl beta -1,4-N-acetylglucosaminidase
   N-Acetyl-D-glucosamine(anhydrous)N-Acetylmuramic acid + H2O => N-Acetyl-D-glucosamine + 1,6-anhydrous-N-Acetylmuramate  (cytosol)

9. N-acetylglucosamine kinase, EC 2.7.1.59
   N-Acetyl-D-glucosamine + ATP => N-Acetyl-D-glucosamine 6-phosphate + ADP + H+  (cytosol)

10. 1,6-anhydrous-N-Acetylmuramate kinase
   1,6-anhydrous-N-Acetylmuramate + ATP + H2O => N-acetylmuramate 6-phosphate + ADP + H+  (cytosol)

Subsystem: Murein Recycling